Protoheme biosynthesis in Paenibacillus etheri

Class: Porphyrin-containing compound metabolism. Proteins placed by automatic annotation (unreviewed entries).

Member: coproporphyrinogen III oxidase (coproporphyrin-forming) (EC 1.3.3.15). Genes: UQ64_18760 (A0A0W1AW68), UQ64_15685 (A0A0W1AZW0)
  coproporphyrinogen III + 3 O2 = coproporphyrin III + 3 H2O2 [RHEA:43436]
Member: coproporphyrin ferrochelatase (EC 4.99.1.9). Genes: cpfC (UQ64_24170, A0A0W1ATW9), cpfC (UQ64_18765, A0A0W1AW12)
  Fe-coproporphyrin III + 2 H(+) = coproporphyrin III + Fe(2+) [RHEA:49572]
